Organism: Dioscorea dumetorum
Source: MapMan bin assignment (PLAZA 5.0)

Genes assigned to this bin (4):
DDU412G0008, DDU440G0040, DDU739G0623, DDU741G0006

MapMan bin: DNA damage response > DNA damage sensing and signalling > DNA damage response regulator (SOG1)
Identifier: 14.1.2
Parent bin: DNA damage response > DNA damage sensing and signalling
